Entner-Doudoroff pathway in Pandoraea thiooxydans

Class: Carbohydrate metabolism. Proteins placed by automatic annotation (unreviewed entries).

Member: phosphogluconate dehydratase (EC 4.2.1.12). Genes: edd (ABW99_20010, A0A0G3EUJ8)
  6-phospho-D-gluconate = 2-dehydro-3-deoxy-6-phospho-D-gluconate + H2O [RHEA:17277]
